Organism: Enterococcus aquimarinus. Proteins placed by automatic annotation (unreviewed entries).

Sub-pathway: CTP from cytidine
Step 1 of 3: uridine/cytidine kinase (EC 2.7.1.48). Genes: udk (RU93_GL000679, A0A1L8QPV4)
  uridine + ATP = UMP + ADP + H(+) [RHEA:16825]
  cytidine + ATP = CMP + ADP + H(+) [RHEA:24674]

Pathway: CTP biosynthesis via salvage pathway (pyrimidine metabolism) in Enterococcus aquimarinus.
